Organism: Pseudoselenomonas caprae. Proteins placed by automatic annotation (unreviewed entries).

Sub-pathway: L-tryptophan from chorismate
Step 2 of 5: anthranilate phosphoribosyltransferase (EC 2.4.2.18). Genes: trpD (FZ041_12995, A0A5D6WIF9)
  N-(5-phospho-beta-D-ribosyl)anthranilate + diphosphate = 5-phospho-alpha-D-ribose 1-diphosphate + anthranilate [RHEA:11768]
Step 3 of 5: phosphoribosylanthranilate isomerase (EC 5.3.1.24). Genes: trpF (FZ041_09605, A0A5D6WJ89)
  N-(5-phospho-beta-D-ribosyl)anthranilate = 1-(2-carboxyphenylamino)-1-deoxy-D-ribulose 5-phosphate [RHEA:21540]
Step 4 of 5: indole-3-glycerol-phosphate synthase (EC 4.1.1.48). Genes: trpC (FZ041_09600, A0A5D6WKP3)
  1-(2-carboxyphenylamino)-1-deoxy-D-ribulose 5-phosphate + H(+) = (1S,2R)-1-C-(indol-3-yl)glycerol 3-phosphate + CO2 + H2O [RHEA:23476]
Step 5 of 5: tryptophan synthase (EC 4.2.1.20). Genes: trpB (FZ041_09595, A0A5D6WHN4), trpA (FZ041_09590, A0A5D6WJH0)
  (1S,2R)-1-C-(indol-3-yl)glycerol 3-phosphate + L-serine = D-glyceraldehyde 3-phosphate + L-tryptophan + H2O [RHEA:10532]

Pathway: L-tryptophan biosynthesis (amino-acid biosynthesis) in Pseudoselenomonas caprae.
